Organism: Digitaria exilis
Source: MapMan bin assignment (PLAZA 5.0)

Genes assigned to this bin (1):
- DexiUA01G0020380

MapMan bin: Protein biosynthesis > organelle machinery > mitochondrial ribosome > large ribosomal subunit proteome > component mtRPL16
Identifier: 17.7.1.1.15
Parent bin: Protein biosynthesis > organelle machinery > mitochondrial ribosome > large ribosomal subunit proteome
